Steroid degradation - Arcobacter ellisii
KEGG pathway aell00984
Organism: Arcobacter ellisii (Prokaryotes > Bacteria > Campylobacterota > Arcobacter)
Projected from a reference pathway through KEGG orthologs, so not all of it need apply to this organism.
Class: Metabolism > Xenobiotics biodegradation and metabolism

## Reactions
* 3-[(3aS,4S,5R,7aS)-5-Hydroxy-7a-methyl-1-oxooctahydro-1H-inden-4-yl]-3-oxopropanoyl-CoA => Acetyl-CoA + (3aS,4S,5R,7aS)-5-Hydroxy-7a-methyl-1-oxooctahydro-1H-indene-4-carboxyl-CoA. 3-[(3aS,4S,5R,7aS)-5-Hydroxy-7a-methyl-1-oxooctahydro-1H-inden-4-yl]-3-oxopropanoyl-CoA + CoA <=> (3aS,4S,5R,7aS)-5-Hydroxy-7a-methyl-1-oxooctahydro-1H-indene-4-carboxyl-CoA + Acetyl-CoA (R13479, EC 2.3.1.16). Catalysed by acetyl-CoA acyltransferase: fadI (AELL_1821).
* 9-Carboxy-6-methyl-3,7-dioxononanoyl-CoA => Acetyl-CoA + 7-Carboxy-4-methyl-5-oxoheptanoyl-CoA. 9-Carboxy-6-methyl-3,7-dioxononanoyl-CoA + CoA <=> 7-Carboxy-4-methyl-5-oxoheptanoyl-CoA + Acetyl-CoA (R13483, EC 2.3.1.16). Catalysed by acetyl-CoA acyltransferase: fadI.
* 3,24-Dioxocholest-4-en-26-oyl-CoA => Propanoyl-CoA + 3-Oxochol-4-en-24-oyl-CoA. 3,24-Dioxocholest-4-en-26-oyl-CoA + CoA <=> 3-Oxochol-4-en-24-oyl-CoA + Propanoyl-CoA (R13467, EC 2.3.1.16). Catalysed by acetyl-CoA acyltransferase: fadI.
* 3,22-Dioxochol-4-en-24-oyl-CoA => Acetyl-CoA + 3-Oxopregnene-20-carboxyl-CoA. 3,22-Dioxochol-4-en-24-oyl-CoA + CoA <=> 3-Oxopregnene-20-carboxyl-CoA + Acetyl-CoA (R13471, EC 2.3.1.16). Catalysed by acetyl-CoA acyltransferase: fadI.
